Organism: Evtepia gabavorous. Proteins placed by automatic annotation (unreviewed entries).

Sub-pathway: D-alanine from L-alanine
Step 1 of 1: alanine racemase (EC 5.1.1.1). Genes: vanT (DV520_08460, A0A3E2B2M3), alr (DV520_01420, A0A3E2B750)
  L-alanine = D-alanine [RHEA:20249]

Pathway: D-alanine biosynthesis (amino-acid biosynthesis) in Evtepia gabavorous.
